Polypeptide chain elongation in Bartonella bovis 91-4

Class: Protein biosynthesis. Proteins placed by automatic annotation (unreviewed entries).

Other members. Genes: efp (BBbe_11980, N6V8U6)
